Glycogen biosynthesis in Marnyiella aurantia

Class: Glycan biosynthesis. Proteins placed by automatic annotation (unreviewed entries).

Member: starch synthase (EC 2.4.1.21). Genes: glgA (H2507_04660, A0A7D7LPJ9)
  [(1->4)-alpha-D-glucosyl](n) + ADP-alpha-D-glucose = [(1->4)-alpha-D-glucosyl](n+1) + ADP + H(+) [RHEA:18189]
Other members. Genes: glgB (H2507_04665, A0A7D7LT04)
